Organism: Peucedramus taeniatus. Proteins placed by automatic annotation (unreviewed entries).

Other members. Genes: Gda (PEUTAE_R02747, A0A852EZI7)

Pathway: guanine degradation (purine metabolism) in Peucedramus taeniatus.
